Heme O biosynthesis in Gordonia malaquae NBRC 108250

Class: Porphyrin-containing compound metabolism. Proteins placed by automatic annotation (unreviewed entries).

Sub-pathway: heme O from protoheme
Step 1 of 1: heme o synthase (EC 2.5.1.141). Genes: ctaB (GM1_010_00530, M3VEQ2)
  heme b + (2E,6E)-farnesyl diphosphate + H2O = Fe(II)-heme o + diphosphate [RHEA:28070]
